One subsystem of AGORA2 Staphylococcus succinus SNUC 1280, a genome-scale metabolic model of Staphylococcus succinus SNUC 1280, version 2.01: 8 reactions and 13 genes.

1. Formate Dehydrogenase, EC 1.2.1.2
   Formate + NAD+ => CO2 + NADH  (cytosol)
   Genes: BU060_RS04030 or BU060_RS00150 or BU060_RS04135
   Rhea 15988; KEGG R00519; MetaNetX MNXR99475

2. glu-L[c]:ferredoxin oxidoreductase (transaminating), EC 1.4.7.1
   Oxidized ferredoxin + 2 L-glutamate <=> 2-Oxoglutarate + Reduced ferredoxin + L-glutamine  (cytosol)
   Genes: BU060_RS02850
   MetaNetX MNXR35431

3. Glyoxylate Oxidase
   glyoxylate + H2O + NAD+ => 2 H+ + NADH + oxalate(2-)  (cytosol)
   Genes: BU060_RS08915 or BU060_RS02440 or BU060_RS08855 or BU060_RS01755
   MetaNetX MNXR100304

4. Glycolate dehydrogenase (NAD), EC 1.1.1.26
   glyoxylate + H+ + NADH => glycolate + NAD+  (cytosol)
   Genes: (BU060_RS04055 or BU060_RS06590) and (BU060_RS06590 or BU060_RS04055)
   MetaNetX MNXR2759

5. Glycolate Dehydrogenase (NADP), EC 1.1.1.79
   glyoxylate + H+ + NADPH => glycolate + NADP+  (cytosol)
   Genes: (BU060_RS04055 or BU060_RS06590) and (BU060_RS06590 or BU060_RS04055)
   Rhea 10995; KEGG R00465; MetaNetX MNXR100332

6. Phosphoglycolate Phosphatase, EC 3.1.3.18
   2-phosphonatoglycolate(3-) + H2O => glycolate + phosphate  (cytosol)
   Genes: BU060_RS09780
   MetaNetX MNXR4193

7. tartronate semialdehyde reductase irreversible
   2-Hydroxy-3-oxopropanoate + H+ + NADH => D-glycerate + NAD+  (cytosol)
   Genes: BU060_RS11590 or BU060_RS05925

8. tartronate semialdehyde reductase, NADP, EC 1.1.1.60
   2-Hydroxy-3-oxopropanoate + H+ + NADPH <=> D-glycerate + NADP+  (cytosol)
   Genes: BU060_RS11590 or BU060_RS05925
   MetaNetX MNXR6034

Subsystem: Glyoxylate and dicarboxylate metabolism